Target: SERPINI1
Organism: Homo sapiens
Evidence: text mining, prediction, high-throughput screens or automatic expansion of pathway diagrams; not curated as such by hand
Identifier: Q99574
Protein name: Neuroserpin

Text-mined or predicted regulation:
1. EGR1 (Early growth response protein 1) represses transcription of SERPINI1 [GEREDB, PAZAR, DoRothEA confidence D; PMID 10656253]
2. Transcription factors without a cited paper, each regulates transcription of SERPINI1: CEBPA, CTCF, ETS1, FOS, FOXA1, FOXP1, GATA3, HNF4A, STAT1, TFAP2C [PAZAR, DoRothEA confidence D]; NR5A2 [ReMap, DoRothEA confidence D]